Organism: Prodigiosinella confusarubida. Proteins placed by automatic annotation (unreviewed entries).

Sub-pathway: formate from pyruvate
Step 1 of 1: formate C-acetyltransferase (EC 2.3.1.54). Genes: pflB (Ser39006_015760, A0A2I5T9E8)
  formate + acetyl-CoA = pyruvate + CoA [RHEA:11844]

Pathway: pyruvate fermentation (fermentation) in Prodigiosinella confusarubida.
